Organism: Populus trichocarpa
Source: MapMan bin assignment (PLAZA 5.0)

Subgroup 1 (5):
LOC7458289 LOC7468524 LOC7489877 LOC7463426 LOC7459812

Activating E1 heterodimer (4):
LOC7454574 LOC7454734 LOC7456359 LOC7470011

E2 enzyme (4):
LOC18104855, LOC18104857, LOC7472685, LOC7476396

E3 ligase activities (5):
LOC18098189 LOC7454452 LOC7458645 LOC7479894 LOC7491127

Chain-forming-ligase E4 enzyme (1):
LOC7458200

MapMan bin: Protein homeostasis > ubiquitin-proteasome system > ubiquitin-fold protein conjugation > SUMO conjugation (sumoylation)
Identifier: 19.2.2.2
Parent bin: Protein homeostasis > ubiquitin-proteasome system > ubiquitin-fold protein conjugation
Child terms with annotated genes: Protein homeostasis > ubiquitin-proteasome system > ubiquitin-fold protein conjugation > SUMO conjugation (sumoylation) > ubiquitin-fold protein (SUMO) (5); Protein homeostasis > ubiquitin-proteasome system > ubiquitin-fold protein conjugation > SUMO conjugation (sumoylation) > SUMO activating E1 heterodimer (4); Protein homeostasis > ubiquitin-proteasome system > ubiquitin-fold protein conjugation > SUMO conjugation (sumoylation) > SUMO conjugation E2 enzyme (SCE1) (4); Protein homeostasis > ubiquitin-proteasome system > ubiquitin-fold protein conjugation > SUMO conjugation (sumoylation) > SUMO E3 ligase activities (5); Protein homeostasis > ubiquitin-proteasome system > ubiquitin-fold protein conjugation > SUMO conjugation (sumoylation) > SUMO chain-forming-ligase E4 enzyme (PIAL) (1)
